EMBL GEMs Dissulfuribacter thermophilus S69: Energy Metabolism
Organism: Dissulfuribacter thermophilus S69
6 reactions and 9 genes.
The model file names no subsystems; reactions are grouped by the subsystem or pathway that their identifiers have in BiGG, VMH, KEGG or MetaCyc, so a group may be only a fragment of its pathway.

reaction | equation | compartment | EC | gene rule | PMID
FADMQOR: Menaquinone:FAD oxidoreductase | FADH2 + Menaquinone 8 → FAD + Menaquinol 8 | cytosol | - | (WP_067616647.1 and WP_067616649.1 and WP_067617885.1) or (WP_067616647.1 and WP_067616649.1 and WP_083186672.1) | -
FERIRDe: Quinon:iron(III) oxidoreductase | 2 Fe3+ [extracellular space] + Ubiquinol [cytosol] → 2 Fe2+ [extracellular space] + 2 H+ [extracellular space] + Ubiquinone [cytosol] | several | - | - | -
NADFADOR: NAD:FAD oxidoreductase | FADH2 + 2 NAD+ + Ferredoxin (reduced form 4:2) ⇌ FAD + 2 NADH + Ferredoxin (oxidized form 4:2) | cytosol | - | WP_067616647.1 and WP_067616649.1 | -
NADHDH: NADH dehydrogenase | 3 H+ [cytosol] + NADH [cytosol] + Ubiquinone [cytosol] → NAD+ [cytosol] + 2 H+ [extracellular space] + Ubiquinol [cytosol] | several | - | WP_067618327.1 | -
RDXR: Rubredoxin oxidoreductase | NADH + 2 Rubredoxin oxidized → H+ + NAD+ + 2 Rubredoxin reduced | cytosol | - | (WP_067617508.1 and WP_067619544.1) or (WP_067617508.1 and WP_067619558.1) | -
ROO: Rubredoxin oxygen reductase | 4 H+ + O2 + 4 Rubredoxin reduced → 2 H2O + 4 Rubredoxin oxidized | cytosol | - | (WP_067619544.1 and WP_067619561.1) or (WP_067619558.1 and WP_067619561.1) | -